mannitol biosynthesis

Organism: Zea mays CML247
Source: MaizeGDB_E2P2_CML247 E2P2 pathway table (computationally predicted pathway/genome database)

Identifier: PWY-3881
Pathway class: Alditol Biosynthesis
Evidence in the reference record: computational

Summary (from the reference record of this pathway):
Mannitol, a six carbon polyol, is the most widely distributed sugar alcohol in nature and has been reported in more than 100 species of vascular plants. Mannitol is known as a 'compatible solute' because its accumulation does not interfere with normal metabolism. High compatible solute concentrations prevent loss of water or balance salt accumulation; however protection may also occur at concentrations too low for significant osmotic effects. It has been suggested that sugar alcohols, because of their water-like hydroxyl groups, may mimic the structure of water and maintain an artificial sphere of hydration around macromolecules. They have also been postulated as scavengers of activated oxygen species preventing peroxidation of lipids and resulting cell damage. In plants, mannitol comprises a significant portion of the soluble carbohydrates in many species. Mannitol synthesis occurs simultaneously with either sucrose synthesis or with raffinose saccharide synthesis. To date no plants have been found that only produce mannitol. Mannitol is a major photosynthetic product and form of transportable carbohydrate comprising 10 to 60% of the soluble carbohydrates. Additionally, mannitol-producing plants exhibit a high degree of salt tolerance. In higher plants, mannitol biosynthesis occurs via the isomerization of fructose-6-phosphate to mannose-6-phosphate which is in turn converted to mannitol-1-phosphate by the NADPH-dependent mannose-6-phosphate reductase, M6PR. The final step of conversion of mannitol-1-phosphate to mannitol is irreversible. Interestingly, transgenic Arabidopsis plants overexpressing Apium graveolens M6PR were shown to produce mannitol but also a mannitol-derivative: 1-O-β-D-glucopyranosyl-D-mannitol (GPM), one of two constituents of the industrial sweetener isomalt. Incidentally, these transgenic plants were also shown to have increased salt-tolerance without any observed phenotypical defects.

Steps:
1. β-D-fructofuranose 6-phosphate <=> D-mannopyranose 6-phosphate (EC 5.3.1.8; MANNPISOM-RXN)
   enzyme: mannose-6-phosphate isomerase, encoded by Zm00023ab091200, Zm00023ab128990, Zm00023ab171700, Zm00023ab345130
2. D-mannopyranose 6-phosphate + NADPH + H+ => NADP+ + D-mannitol 1-phosphate (EC 1.1.1.224; MANNOSE-6-PHOSPHATE-6-REDUCTASE-RXN)
   enzyme: mannose-6-phosphate 6-reductase, encoded by Zm00023ab214620
3. H2O + D-mannitol 1-phosphate => phosphate + D-mannitol (EC 3.1.3.22; MANNITOL-1-PHOSPHATASE-RXN)
   enzyme: mannitol-1-phosphatase, encoded by Zm00023ab116140

Genes (6): Zm00023ab091200, Zm00023ab128990, Zm00023ab171700, Zm00023ab345130, Zm00023ab214620, Zm00023ab116140
